Sulfur metabolism - Exiguobacterium sibiricum
KEGG pathway esi00920
Organism: Exiguobacterium sibiricum (Prokaryotes > Bacteria > Bacilli > Exiguobacterium)
Projected from a reference pathway through KEGG orthologs, so not all of it need apply to this organism.
Class: Metabolism > Energy metabolism

Sulfur is an essential element for life and the metabolism of organic sulfur compounds plays an important role in the global sulfur cycle. Sulfur occurs in various oxidation states ranging from +6 in sulfate to -2 in sulfide (H2S). Sulfate reduction can occur in both an energy consuming assimilatory pathway and an energy producing dissimilatory pathway. The assimilatory pathway, which is found in a wide range of organisms, produces reduced sulfur compounds for the biosynthesis of S-containing amino acids and does not lead to direct excretion of sulfide. In the dissimilatory pathway, which is restricted to obligatory anaerobic bacterial and archaeal lineages, sulfate (or sulfur) is the terminal electron acceptor of the respiratory chain producing large quantities of inorganic sulfide. Both pathways start from the activation of sulfate by reaction with ATP to form adenylyl sulfate (APS). In the assimilatory pathway APS is converted to 3'-phosphoadenylyl sulfate (PAPS) and then reduced to sulfite, and sulfite is further reduced to sulfide by the assimilatory sulfite reductase. In the dissimilatory pathway APS is directly reduced to sulfite, and sulfite is further reduced to sulfide by the dissimilatory sulfite reductase. The capacity for oxidation of sulfur is quite widespread among bacteria and archaea, comprising phototrophs and chemolithoautotrophs. The SOX (sulfur-oxidation) system is a well-known sulfur oxidation pathway and is found in both photosynthetic and non-photosynthetic sulfur-oxidizing bacteria. Green sulfur bacteria and purple sulfur bacteria carry out anoxygenic photosynthesis with reduced sulfur compounds such as sulfide and elemental sulfur, as well as thiosulfate (in some species with the SOX system), as the electron donor for photoautotrophic growth. In some chemolithoautotrophic sulfur oxidizers (such as Thiobacillus denitrificans), it has been suggested that dissimilatory sulfur reduction enzymes operate in the reverse direction, forming a sulfur oxidation pathway from sulfite to APS and then to sulfate.

Cysteine biosynthesis, serine => cysteine (module M00021, complete in this genome):
(1) L-Serine => O-Acetyl-L-serine. L-Serine + Acetyl-CoA <=> O-Acetyl-L-serine + CoA (R00586, EC 2.3.1.30). Catalysed by serine O-acetyltransferase: Exig_0074.
(2) O-Acetyl-L-serine + Hydrogen sulfide => L-Cysteine. O-Acetyl-L-serine + Hydrogen sulfide <=> L-Cysteine + Acetate (R00897, EC 2.5.1.47). Catalysed by cysteine synthase: Exig_0056.

Further reactions:
  3'-Phosphoadenylyl sulfate => Adenylyl sulfate. 3'-Phosphoadenylyl sulfate + H2O <=> Adenylyl sulfate + Orthophosphate (R00508, EC 3.1.3.7). Catalysed by bifunctional oligoribonuclease and PAP phosphatase NrnA: Exig_2218.
  L-Homocysteine => Hydrogen sulfide. L-Homocysteine + H2O <=> Hydrogen sulfide + Ammonia + 2-Oxobutanoate (R01283, EC 4.4.1.2). Catalysed by cystathionine gamma-lyase / homocysteine desulfhydrase: Exig_2343.
  Thiosulfate => Sulfite. Thiosulfate + Cyanide ion <=> Sulfite + Thiocyanate (R01931, EC 2.8.1.1). Catalysed by thiosulfate/3-mercaptopyruvate sulfurtransferase: Exig_0672.
  Dimethyl sulfone => Methanesulfonic acid. Dimethyl sulfone + 2 Reduced FMN + 2 Oxygen <=> Methanesulfonic acid + Formaldehyde + 2 FMN + 2 H2O (R10203, EC 1.14.14.35). Catalysed by dimethylsulfone monooxygenase: Exig_2964.

Modules complete in this genome:
  Cysteine biosynthesis, serine => cysteine (M00021)
